Organism: Platysternon megacephalum. Proteins placed by automatic annotation (unreviewed entries).

Sub-pathway: D-glyceraldehyde 3-phosphate and glycerone phosphate from D-glucose
Step 1 of 4: hexokinase (EC 2.7.1.1); glucokinase (EC 2.7.1.2). Genes: DR999_PMT05005 (A0A4D9EMR1), DR999_PMT04944 (A0A4D9EU51)
  D-glucose + ATP = D-glucose 6-phosphate + ADP + H(+) [RHEA:17825]
  a D-hexose + ATP = a D-hexose 6-phosphate + ADP + H(+) [RHEA:22740]
Step 1 of 4: hexokinase (EC 2.7.1.1); glucokinase (EC 2.7.1.2). Genes: DR999_PMT17887 (A0A4D9DSD7), DR999_PMT17291 (A0A4D9DW88)
  D-glucose + ATP = D-glucose 6-phosphate + ADP + H(+) [RHEA:17825]
  a D-hexose + ATP = a D-hexose 6-phosphate + ADP + H(+) [RHEA:22740]
  D-fructose + ATP = D-fructose 6-phosphate + ADP + H(+) [RHEA:16125]
Step 1 of 4: hexokinase (EC 2.7.1.1); glucokinase (EC 2.7.1.2); mannokinase (EC 2.7.1.7). Genes: DR999_PMT19103 (A0A4D9DMW0)
  D-glucose + ATP = D-glucose 6-phosphate + ADP + H(+) [RHEA:17825]
  a D-hexose + ATP = a D-hexose 6-phosphate + ADP + H(+) [RHEA:22740]
  D-fructose + ATP = D-fructose 6-phosphate + ADP + H(+) [RHEA:16125]
  D-mannose + ATP = D-mannose 6-phosphate + ADP + H(+) [RHEA:11028]
Step 2 of 4: glucose-6-phosphate isomerase (EC 5.3.1.9). Genes: pgi (DR999_PMT01781, A0A4D9F5R9)
  alpha-D-glucose 6-phosphate = beta-D-fructose 6-phosphate [RHEA:11816]
Step 3 of 4: 6-phosphofructokinase (EC 2.7.1.11). Genes: DR999_PMT22829 (A0A4D9DEY0), DR999_PMT23294 (A0A4D9DHJ2), DR999_PMT14114 (A0A4D9E6E0), DR999_PMT05732 (A0A4D9EPV3), DR999_PMT04732 (A0A4D9ERX8)
  beta-D-fructose 6-phosphate + ATP = beta-D-fructose 1,6-bisphosphate + ADP + H(+) [RHEA:16109]
Step 4 of 4: fructose-bisphosphate aldolase (EC 4.1.2.13). Genes: DR999_PMT17489 (A0A4D9DVG9), DR999_PMT08958 (A0A4D9EKN7)
  beta-D-fructose 1,6-bisphosphate = D-glyceraldehyde 3-phosphate + dihydroxyacetone phosphate [RHEA:14729]

Sub-pathway: D-glyceraldehyde 3-phosphate from glycerone phosphate
Step 1 of 1: triose-phosphate isomerase (EC 5.3.1.1); methylglyoxal synthase (EC 4.2.3.3). Genes: DR999_PMT23362 (A0A4D9DFE1), DR999_PMT16344 (A0A4D9DZF2)
  D-glyceraldehyde 3-phosphate = dihydroxyacetone phosphate [RHEA:18585]
  dihydroxyacetone phosphate = methylglyoxal + phosphate [RHEA:17937]

Sub-pathway: pyruvate from D-glyceraldehyde 3-phosphate
Step 1 of 5: glyceraldehyde-3-phosphate dehydrogenase (phosphorylating) (EC 1.2.1.12); glyceraldehyde-3-phosphate dehydrogenase (NAD(P)(+)) (phosphorylating) (EC 1.2.1.59). Genes: DR999_PMT21999 (A0A4D9DJ75)
  D-glyceraldehyde 3-phosphate + phosphate + NAD(+) = (2R)-3-phospho-glyceroyl phosphate + NADH + H(+) [RHEA:10300]
Step 1 of 5: glyceraldehyde-3-phosphate dehydrogenase (phosphorylating) (EC 1.2.1.12); glyceraldehyde-3-phosphate dehydrogenase (NAD(P)(+)) (phosphorylating) (EC 1.2.1.59). Genes: DR999_PMT23022 (A0A4D9DK90)
  D-glyceraldehyde 3-phosphate + phosphate + NAD(+) = (2R)-3-phospho-glyceroyl phosphate + NADH + H(+) [RHEA:10300]
  D-glyceraldehyde 3-phosphate + phosphate + NADP(+) = (2R)-3-phospho-glyceroyl phosphate + NADPH + H(+) [RHEA:10296]
Step 1 of 5: glyceraldehyde-3-phosphate dehydrogenase (phosphorylating) (EC 1.2.1.12); glyceraldehyde-3-phosphate dehydrogenase (NAD(P)(+)) (phosphorylating) (EC 1.2.1.59). Genes: GAPDH (A0A2S0NSC1), DR999_PMT16349 (A0A4D9E312)
  D-glyceraldehyde 3-phosphate + phosphate + NAD(+) = (2R)-3-phospho-glyceroyl phosphate + NADH + H(+) [RHEA:10300]
  S-nitroso-L-cysteinyl-[GAPDH] + L-cysteinyl-[protein] = L-cysteinyl-[GAPDH] + S-nitroso-L-cysteinyl-[protein] [RHEA:66684]
Step 2 of 5: phosphoglycerate kinase (EC 2.7.2.3). Genes: DR999_PMT23163 (A0A4D9DCZ3), DR999_PMT01043 (A0A4D9EX80)
  (2R)-3-phosphoglycerate + ATP = (2R)-3-phospho-glyceroyl phosphate + ADP [RHEA:14801]
Step 4 of 5: phosphopyruvate hydratase (EC 4.2.1.11). Genes: DR999_PMT07054 (A0A4D9EH47), DR999_PMT02949 (A0A4D9ETM8)
  (2R)-2-phosphoglycerate = phosphoenolpyruvate + H2O [RHEA:10164]
Step 5 of 5: pyruvate kinase (EC 2.7.1.40). Genes: DR999_PMT23722 (A0A4D9DBD4), DR999_PMT20204 (A0A4D9DKS8), DR999_PMT15240 (A0A4D9E6E1)
  pyruvate + ATP = phosphoenolpyruvate + ADP + H(+) [RHEA:18157]

Not placed at a step:
Other members. Genes: DR999_PMT23336 (A0A4D9DCY1), DR999_PMT16340 (A0A4D9DY17)

Pathway: glycolysis (carbohydrate degradation) in Platysternon megacephalum.
